# Protein biosynthesis > ribosome biogenesis > large ribosomal subunit (LSU) > LSU proteome > component RPL18

Organism: Magnolia biondii
Source: MapMan bin assignment (PLAZA 5.0)

Genes assigned to this bin (4):
MBI19_g36235_MAGBIO, MBI19_g30023_MAGBIO, MBI19_g34791_MAGBIO, MBI19_g32856_MAGBIO

Identifier: 17.1.2.1.18
Parent bin: Protein biosynthesis > ribosome biogenesis > large ribosomal subunit (LSU) > LSU proteome
